One subsystem of Gut microbiome atlas model msp_0973, a genome-scale metabolic model of unclassified Erysipelotrichaceae (metagenomic species pangenome msp_0973): 4 reactions.
The model file names no subsystems; reactions are grouped by the subsystem or pathway that their identifiers have in BiGG, VMH, KEGG or MetaCyc, so a group may be only a fragment of its pathway.

1. (S)-3-Hydroxybutanoyl-CoA:NADP+ oxidoreductase, EC 1.1.1.157
   NADPH + H+ + Acetoacetyl-CoA => NADP + (S)-3-Hydroxybutyryl-CoA  (cytosol)

2. 4-Carboxymuconolactone carboxy-lyase, EC 4.1.1.44
   H+ + 4-Carboxymuconolactone <=> CO2 + 3-oxoadipate-enol-lactone  (cytosol)

3. 4-Carboxymethylbut-3-en-4-olide enol-lactonohydrolase, EC 3.1.1.24
   H2O + 3-oxoadipate-enol-lactone => H+ + 3-Oxoadipate  (cytosol)

4. rxn03864, EC 1.1.1.-
   NADH + H+ + 2-Oxocyclohexane-1-carbonyl-CoA => NAD + 2-Hydroxycyclohexane-1-carboxyl-CoA  (cytosol)

Subsystem: Benzoate degradation